# Peptidoglycan biosynthesis - Streptomyces laurentii
KEGG pathway slau00550
Organism: Streptomyces laurentii (Prokaryotes > Bacteria > Actinomycetota > Streptomyces)
The steps and any description are KEGG's general ones. This genome's genes are matched to them by orthology.
Class: Metabolism > Glycan biosynthesis and metabolism

[Reactions]
  UDP-N-acetyl-alpha-D-glucosamine => UDP-N-acetyl-3-(1-carboxyvinyl)-D-glucosamine. Phosphoenolpyruvate + UDP-N-acetyl-alpha-D-glucosamine <=> UDP-N-acetyl-3-(1-carboxyvinyl)-D-glucosamine + Orthophosphate (R00660, EC 2.5.1.7). Catalysed by UDP-N-acetylglucosamine 1-carboxyvinyltransferase: SLA_2432, SLA_2688, SLA_5859.
  UDP-N-acetyl-3-(1-carboxyvinyl)-D-glucosamine => UDP-N-acetylmuramate. UDP-N-acetylmuramate + NAD+ <=> UDP-N-acetyl-3-(1-carboxyvinyl)-D-glucosamine + NADH + H+ (R03191, EC 1.3.1.98). Catalysed by UDP-N-acetylmuramate dehydrogenase: SLA_2430, SLA_4507.
  UDP-N-acetylmuramate => UDP-N-acetylmuramoyl-L-alanine. ATP + UDP-N-acetylmuramate + L-Alanine <=> ADP + Orthophosphate + UDP-N-acetylmuramoyl-L-alanine (R03193, EC 6.3.2.8). Catalysed by UDP-N-acetylmuramate--alanine ligase: SLA_5932.
  UDP-N-acetylmuramoyl-L-alanine => UDP-N-acetylmuramoyl-L-alanyl-D-glutamate. ATP + UDP-N-acetylmuramoyl-L-alanine + D-Glutamate <=> ADP + Orthophosphate + UDP-N-acetylmuramoyl-L-alanyl-D-glutamate (R02783, EC 6.3.2.9). Catalysed by UDP-N-acetylmuramoylalanine--D-glutamate ligase: SLA_1676.
  UDP-N-acetylmuramoyl-L-alanyl-gamma-D-glutamyl-L-lysine + D-Alanyl-D-alanine => UDPMurNAc(oyl-L-Ala-D-gamma-Glu-L-Lys-D-Ala-D-Ala). ATP + UDP-N-acetylmuramoyl-L-alanyl-gamma-D-glutamyl-L-lysine + D-Alanyl-D-alanine <=> ADP + Orthophosphate + UDPMurNAc(oyl-L-Ala-D-gamma-Glu-L-Lys-D-Ala-D-Ala) (R04573, EC 6.3.2.10). Catalysed by UDP-N-acetylmuramoyl-tripeptide--D-alanyl-D-alanine ligase: SLA_1678.
  UDPMurNAc(oyl-L-Ala-D-gamma-Glu-L-Lys-D-Ala-D-Ala) + di-trans,poly-cis-Undecaprenyl phosphate => MurAc(oyl-L-Ala-D-gamma-Glu-L-Lys-D-Ala-D-Ala)-diphospho-undecaprenol. UDPMurNAc(oyl-L-Ala-D-gamma-Glu-L-Lys-D-Ala-D-Ala) + di-trans,poly-cis-Undecaprenyl phosphate <=> UMP + MurAc(oyl-L-Ala-D-gamma-Glu-L-Lys-D-Ala-D-Ala)-diphospho-undecaprenol (R05629, EC 2.7.8.13). Catalysed by phospho-N-acetylmuramoyl-pentapeptide-transferase: SLA_1677.
  MurAc(oyl-L-Ala-D-gamma-Glu-L-Lys-D-Ala-D-Ala)-diphospho-undecaprenol => Undecaprenyl-diphospho-N-acetylmuramoyl-(N-acetylglucosamine)-L-alanyl-gamma-D-glutamyl-L-lysyl-D-alanyl-D-alanine. MurAc(oyl-L-Ala-D-gamma-Glu-L-Lys-D-Ala-D-Ala)-diphospho-undecaprenol + UDP-N-acetyl-alpha-D-glucosamine <=> Undecaprenyl-diphospho-N-acetylmuramoyl-(N-acetylglucosamine)-L-alanyl-gamma-D-glutamyl-L-lysyl-D-alanyl-D-alanine + UDP (R05662, EC 2.4.1.227). Catalysed by UDP-N-acetylglucosamine--N-acetylmuramyl-(pentapeptide) pyrophosphoryl-undecaprenol N-acetylglucosamine transferase: SLA_1674.
  Undecaprenyl-diphospho-N-acetylmuramoyl-(N-acetylglucosamine)-L-alanyl-gamma-D-glutamyl-L-lysyl-D-alanyl-D-alanine => Undecaprenyl-diphospho-N-acetylmuramoyl-(N-acetylglucosamine)-L-alanyl-D-isoglutaminyl-L-lysyl-D-alanyl-D-alanine. ATP + Undecaprenyl-diphospho-N-acetylmuramoyl-(N-acetylglucosamine)-L-alanyl-gamma-D-glutamyl-L-lysyl-D-alanyl-D-alanine + Ammonia <=> ADP + Orthophosphate + Undecaprenyl-diphospho-N-acetylmuramoyl-(N-acetylglucosamine)-L-alanyl-D-isoglutaminyl-L-lysyl-D-alanyl-D-alanine (R05030, EC 6.3.5.13). Catalysed by lipid II isoglutaminyl synthase (glutamine-hydrolysing): SLA_0726; lipid II isoglutaminyl synthase (glutamine-hydrolysing): SLA_0725.
  UDP-N-acetylmuramoyl-L-alanyl-D-glutamate => UDP-N-acetylmuramoyl-L-alanyl-gamma-D-glutamyl-meso-2,6-diaminopimelate. ATP + UDP-N-acetylmuramoyl-L-alanyl-D-glutamate + meso-2,6-Diaminoheptanedioate <=> ADP + Orthophosphate + UDP-N-acetylmuramoyl-L-alanyl-gamma-D-glutamyl-meso-2,6-diaminopimelate (R02788, EC 6.3.2.13). Catalysed by UDP-N-acetylmuramoyl-L-alanyl-D-glutamate--2,6-diaminopimelate ligase: SLA_1679.
  UDP-N-acetylmuramoyl-L-alanyl-gamma-D-glutamyl-meso-2,6-diaminopimelate + D-Alanyl-D-alanine => UDP-N-acetylmuramoyl-L-alanyl-D-glutamyl-6-carboxy-L-lysyl-D-alanyl-D-alanine. ATP + UDP-N-acetylmuramoyl-L-alanyl-gamma-D-glutamyl-meso-2,6-diaminopimelate + D-Alanyl-D-alanine <=> ADP + Orthophosphate + UDP-N-acetylmuramoyl-L-alanyl-D-glutamyl-6-carboxy-L-lysyl-D-alanyl-D-alanine (R04617, EC 6.3.2.10). Catalysed by UDP-N-acetylmuramoyl-tripeptide--D-alanyl-D-alanine ligase: SLA_1678.
  UDP-N-acetylmuramoyl-L-alanyl-D-glutamyl-6-carboxy-L-lysyl-D-alanyl-D-alanine + di-trans,poly-cis-Undecaprenyl phosphate => Undecaprenyl-diphospho-N-acetylmuramoyl-L-alanyl-D-glutamyl-meso-2,6-diaminopimeloyl-D-alanyl-D-alanine. UDP-N-acetylmuramoyl-L-alanyl-D-glutamyl-6-carboxy-L-lysyl-D-alanyl-D-alanine + di-trans,poly-cis-Undecaprenyl phosphate <=> UMP + Undecaprenyl-diphospho-N-acetylmuramoyl-L-alanyl-D-glutamyl-meso-2,6-diaminopimeloyl-D-alanyl-D-alanine (R05630, EC 2.7.8.13). Catalysed by phospho-N-acetylmuramoyl-pentapeptide-transferase: SLA_1677.
  Undecaprenyl-diphospho-N-acetylmuramoyl-L-alanyl-D-glutamyl-meso-2,6-diaminopimeloyl-D-alanyl-D-alanine => Undecaprenyl-diphospho-N-acetylmuramoyl-(N-acetylglucosamine)-L-alanyl-D-glutamyl-meso-2,6-diaminopimeloyl-D-alanyl-D-alanine. Undecaprenyl-diphospho-N-acetylmuramoyl-L-alanyl-D-glutamyl-meso-2,6-diaminopimeloyl-D-alanyl-D-alanine + UDP-N-acetyl-alpha-D-glucosamine <=> Undecaprenyl-diphospho-N-acetylmuramoyl-(N-acetylglucosamine)-L-alanyl-D-glutamyl-meso-2,6-diaminopimeloyl-D-alanyl-D-alanine + UDP (R05032, EC 2.4.1.227). Catalysed by UDP-N-acetylglucosamine--N-acetylmuramyl-(pentapeptide) pyrophosphoryl-undecaprenol N-acetylglucosamine transferase: SLA_1674.
  UDP-N-acetyl-3-(1-carboxyvinyl)-D-glucosamine => UDP-N-acetylmuramate. UDP-N-acetylmuramate + NADP+ <=> UDP-N-acetyl-3-(1-carboxyvinyl)-D-glucosamine + NADPH + H+ (R03192, EC 1.3.1.98). Catalysed by UDP-N-acetylmuramate dehydrogenase: SLA_2430, SLA_4507.
  D-Alanine <=> D-Alanyl-D-alanine. ATP + 2 D-Alanine <=> ADP + Orthophosphate + D-Alanyl-D-alanine (R01150, EC 6.3.2.4). Catalysed by D-alanine-D-alanine ligase: SLA_5462.
  trans,trans-Farnesyl diphosphate => di-trans,poly-cis-Undecaprenyl diphosphate. trans,trans-Farnesyl diphosphate + 8 Isopentenyl diphosphate <=> di-trans,poly-cis-Undecaprenyl diphosphate + 8 Diphosphate (R06447, EC 2.5.1.31). Catalysed by undecaprenyl diphosphate synthase: SLA_2116.
  di-trans,poly-cis-Undecaprenyl diphosphate => di-trans,poly-cis-Undecaprenyl phosphate. di-trans,poly-cis-Undecaprenyl diphosphate + H2O <=> di-trans,poly-cis-Undecaprenyl phosphate + Orthophosphate (R05627, EC 3.6.1.27). Catalysed by undecaprenyl-diphosphatase: SLA_0790; undecaprenyl-diphosphatase: SLA_3985.

[Other genes on the map]
  SLA_1680: cell division protein ftsI [K03587; EC 3.4.16.4]
  SLA_1675: cell division protein ftsW [K03588; EC 2.4.99.28]
  SLA_3655: cell division protein ftsW [K03588; EC 2.4.99.28]
  SLA_5150: cell division protein ftsW [K03588; EC 2.4.99.28]
  SLA_5149: cell division protein ftsI [K05364]
  SLA_4892: multimodular transpeptidase-transglycosylase [K05366; EC 2.4.99.28, 3.4.16.4]
  SLA_2282: penicillin-binding protein [K05515; EC 3.4.16.4]
  SLA_2281: cell division protein ftsW [K05837; EC 2.4.99.28]
  SLA_0322: D-alanyl-D-alanine carboxypeptidase [K07258; EC 3.4.16.4]
  SLA_3127: D-alanyl-D-alanine carboxypeptidase [K07258; EC 3.4.16.4]
  SLA_4705: D-alanyl-D-alanine carboxypeptidase [K07258; EC 3.4.16.4]
  SLA_6760: penicillin binding protein pbpA [K07258; EC 3.4.16.4]
  SLA_3332: D-alanyl-D-alanine carboxypeptidase [K07259; EC 3.4.16.4, 3.4.21.-]
  SLA_2440: peptidase M15B and M15C [K07260; EC 3.4.17.14]
